Oxidative phosphorylation in Alkalimonas amylolytica

Class: Energy metabolism. Proteins placed by automatic annotation (unreviewed entries).

Member: cytochrome-c oxidase (EC 7.1.1.9). Genes: SAMN04488051_102170 (A0A1H3ZFK5), SAMN04488051_107127 (A0A1H4ELK2), SAMN04488051_11449 (A0A1H4FYJ2)
  4 Fe(II)-[cytochrome c] + O2 + 8 H(+)(in) = 4 Fe(III)-[cytochrome c] + 2 H2O + 4 H(+)(out) [RHEA:11436]
Other members. Genes: SAMN04488051_11446 (A0A1H4FZ35)
